IMP biosynthesis via salvage pathway in Methanobrevibacter arboriphilus JCM 13429 = DSM 1125

Class: Purine metabolism. Proteins placed by automatic annotation (unreviewed entries).

Sub-pathway: IMP from hypoxanthine
Step 1 of 1: hypoxanthine phosphoribosyltransferase (EC 2.4.2.8). Genes: apt (MBBAR_3c01280, A0A1V6N4C0)
  GMP + diphosphate = guanine + 5-phospho-alpha-D-ribose 1-diphosphate [RHEA:25424]
  IMP + diphosphate = hypoxanthine + 5-phospho-alpha-D-ribose 1-diphosphate [RHEA:17973]
